Lipid metabolism > phytosterol biosynthesis > phytosterol C4-demethylation complex > methylsterol monooxygenase component SMO1
Musa acuminata, MapMan bin assignment (PLAZA 5.0)

Identifier: 5.5.2.1
Parent bin: Lipid metabolism > phytosterol biosynthesis > phytosterol C4-demethylation complex

Genes assigned to this bin (5):
Ma11_g20930, Ma05_g21190, Ma11_g20450, Ma08_g14440, Ma05_g22120
